# Amino acid metabolism > degradation > branched-chain amino acid > valine > 3-hydroxyisobutyrate dehydrogenase

Organism: Oropetium thomaeum
Source: MapMan bin assignment (PLAZA 5.0)

Genes assigned to this bin (1):
- Ot_Chr2_g15593

Identifier: 4.2.7.6.1
Parent bin: Amino acid metabolism > degradation > branched-chain amino acid > valine
